Pathway: Virion - Adenovirus - Myotis lucifugus (little brown bat)
KEGG pathway mlf03267
Organism: Myotis lucifugus (little brown bat) (Eukaryotes > Animals > Mammals > Chiroptera)
The steps and any description are KEGG's general ones. This genome's genes are matched to them by orthology.
Class: Genetic Information Processing > Information processing in viruses

[Genes]
- 102420354: membrane cofactor protein [K04007]
- 102420676: membrane cofactor protein-like isoform X1 [K04007]
- CD46 (102436899): membrane cofactor protein isoform X1 [K04007]
- 111824557: membrane cofactor protein-like [K04007]
- CD80 (102417504): T-lymphocyte activation antigen CD80 isoform X1 [K05412]
- CD86 (102436777): T-lymphocyte activation antigen CD86 isoform X1 [K05413]
- CXADR (102431287): coxsackievirus and adenovirus receptor [K06788]
